Pathway: Arginine and proline metabolism - Gordonia sp. KTR9
KEGG pathway gor00330
Organism: Gordonia sp. KTR9 (Prokaryotes > Bacteria > Actinomycetota > Gordonia)
Projected from a reference pathway through KEGG orthologs, so not all of it need apply to this organism.
Class: Metabolism > Amino acid metabolism

Proline metabolism (module M00972, complete in this genome):
Step 1: L-Ornithine <=> L-Glutamate 5-semialdehyde. L-Ornithine + 2-Oxoglutarate <=> L-Glutamate 5-semialdehyde + L-Glutamate (R00667, EC 2.6.1.13). Catalysed by ornithine--oxo-acid transaminase: KTR9_1611.
Step 2: L-Glutamate 5-semialdehyde <=> (S)-1-Pyrroline-5-carboxylate. L-Glutamate 5-semialdehyde <=> (S)-1-Pyrroline-5-carboxylate + H2O (R03314). Non-enzymatic.
Step 3: (S)-1-Pyrroline-5-carboxylate <=> L-Proline. L-Proline + NAD+ <=> (S)-1-Pyrroline-5-carboxylate + NADH + H+ (R01248, EC 1.5.1.2). Catalysed by pyrroline-5-carboxylate reductase: KTR9_0904. Alternatively: L-Proline + NADP+ <=> (S)-1-Pyrroline-5-carboxylate + NADPH + H+ (R01251, EC 1.5.1.2). Catalysed by pyrroline-5-carboxylate reductase: KTR9_0904.
Step 4: L-Proline => (S)-1-Pyrroline-5-carboxylate. L-Proline + Quinone <=> (S)-1-Pyrroline-5-carboxylate + Hydroquinone (R01253, EC 1.5.5.2). Catalysed by proline dehydrogenase: KTR9_1218, KTR9_4157.

Proline biosynthesis, glutamate => proline (module M00015, complete in this genome):
Step 1: L-Glutamate => L-Glutamyl 5-phosphate. ATP + L-Glutamate <=> ADP + L-Glutamyl 5-phosphate (R00239, EC 2.7.2.11). Catalysed by glutamate 5-kinase: KTR9_1990.
Step 2: L-Glutamyl 5-phosphate => L-Glutamate 5-semialdehyde. L-Glutamate 5-semialdehyde + Orthophosphate + NADP+ <=> L-Glutamyl 5-phosphate + NADPH + H+ (R03313, EC 1.2.1.41). Catalysed by glutamate-5-semialdehyde dehydrogenase: KTR9_3231.
Step 3: L-Glutamate 5-semialdehyde <=> (S)-1-Pyrroline-5-carboxylate. L-Glutamate 5-semialdehyde <=> (S)-1-Pyrroline-5-carboxylate + H2O (R03314). Non-enzymatic.
Step 4: (S)-1-Pyrroline-5-carboxylate <=> L-Proline. Reaction R01251 (KTR9_0904), as in step 3 of module M00972.

Further reactions:
* S-Adenosylmethioninamine + Putrescine => Spermidine. S-Adenosylmethioninamine + Putrescine <=> 5'-Methylthioadenosine + Spermidine (R01920, EC 2.5.1.16). Catalysed by spermidine synthase: KTR9_0598.
* N4-Acetylaminobutanal => 4-Acetamidobutanoate. N4-Acetylaminobutanal + NAD+ + H2O <=> 4-Acetamidobutanoate + NADH + H+ (R05050, EC 1.2.1.3). Catalysed by aldehyde dehydrogenase (NAD+): KTR9_0526, KTR9_0555, KTR9_0570, KTR9_0856, KTR9_1017, KTR9_1518, KTR9_2818, KTR9_2839, KTR9_2849, KTR9_3787, KTR9_4345.
* L-Glutamate 5-semialdehyde => L-Glutamate. L-Glutamate 5-semialdehyde + NADP+ + H2O <=> L-Glutamate + NADPH + H+ (R13148, EC 1.2.1.88). Catalysed by 1-pyrroline-5-carboxylate dehydrogenase: KTR9_1219.
* L-Arginine => L-Ornithine. L-Arginine + H2O <=> L-Ornithine + Urea (R00551, EC 3.5.3.1). Catalysed by arginase: KTR9_0251.
* 4-Guanidinobutanamide => 4-Guanidinobutanoate. 4-Guanidinobutanamide + H2O <=> 4-Guanidinobutanoate + Ammonia (R03180, EC 3.5.1.4). Catalysed by amidase: KTR9_0589, KTR9_2538, KTR9_4537.
* 4-Aminobutyraldehyde => 4-Aminobutanoate. 4-Aminobutyraldehyde + NADP+ + H2O <=> 4-Aminobutanoate + NADPH + H+ (R01986, EC 1.2.1.3). Catalysed by aldehyde dehydrogenase (NAD+): KTR9_0526, KTR9_0555, KTR9_0570, KTR9_0856, KTR9_1017, KTR9_1518, KTR9_2818, KTR9_2839, KTR9_2849, KTR9_3787, KTR9_4345.
* 4-Aminobutyraldehyde => 4-Aminobutanoate. 4-Aminobutyraldehyde + NAD+ + H2O <=> 4-Aminobutanoate + NADH + H+ (R02549, EC 1.2.1.3). Catalysed by aldehyde dehydrogenase (NAD+): KTR9_0526, KTR9_0555, KTR9_0570, KTR9_0856, KTR9_1017, KTR9_1518, KTR9_2818, KTR9_2839, KTR9_2849, KTR9_3787, KTR9_4345.
* Putrescine => 4-Aminobutyraldehyde. Putrescine + Pyruvate <=> 4-Aminobutyraldehyde + L-Alanine (R08714, EC 2.6.1.113). Catalysed by putrescine---pyruvate transaminase: KTR9_2141.
* Creatinine <=> Creatine. Creatinine + H2O <=> Creatine (R01884, EC 3.5.2.10). Catalysed by creatinine amidohydrolase: KTR9_4063.
* Creatinine => N-Methylhydantoin. Creatinine + H2O <=> N-Methylhydantoin + Ammonia (R02922, EC 3.5.4.21). Catalysed by cytosine/creatinine deaminase: KTR9_4058; cytosine/creatinine deaminase: KTR9_3428.
* N-Methylhydantoin <=> N-Carbamoylsarcosine. ATP + N-Methylhydantoin + 2 H2O <=> ADP + Orthophosphate + N-Carbamoylsarcosine (R03187, EC 3.5.2.14). Catalysed by N-methylhydantoinase A: KTR9_0992; N-methylhydantoinase B: KTR9_0991.
* L-Glutamate 5-semialdehyde => L-Glutamate. L-Glutamate 5-semialdehyde + NAD+ + H2O <=> L-Glutamate + NADH + H+ (R00245, EC 1.2.1.88). Catalysed by 1-pyrroline-5-carboxylate dehydrogenase: KTR9_1219.
* (S)-1-Pyrroline-5-carboxylate => L-Glutamate. (S)-1-Pyrroline-5-carboxylate + NAD+ + 2 H2O <=> L-Glutamate + NADH + H+ (R00707, EC 1.2.1.88). Catalysed by 1-pyrroline-5-carboxylate dehydrogenase: KTR9_1219.
* L-1-Pyrroline-3-hydroxy-5-carboxylate => Hydroxyproline. Hydroxyproline + NAD+ <=> L-1-Pyrroline-3-hydroxy-5-carboxylate + NADH + H+ (R03291, EC 1.5.1.2). Catalysed by pyrroline-5-carboxylate reductase: KTR9_0904.
* L-1-Pyrroline-3-hydroxy-5-carboxylate => Hydroxyproline. Hydroxyproline + NADP+ <=> L-1-Pyrroline-3-hydroxy-5-carboxylate + NADPH + H+ (R03293, EC 1.5.1.2). Catalysed by pyrroline-5-carboxylate reductase: KTR9_0904.
* L-4-Hydroxyglutamate semialdehyde => L-erythro-4-Hydroxyglutamate. L-erythro-4-Hydroxyglutamate + NADH + H+ <=> L-4-Hydroxyglutamate semialdehyde + NAD+ + H2O (R05051, EC 1.2.1.88). Catalysed by 1-pyrroline-5-carboxylate dehydrogenase: KTR9_1219.
* L-1-Pyrroline-3-hydroxy-5-carboxylate => L-erythro-4-Hydroxyglutamate. L-1-Pyrroline-3-hydroxy-5-carboxylate + NAD+ + 2 H2O <=> L-erythro-4-Hydroxyglutamate + NADH + H+ (R04444, EC 1.2.1.88). Catalysed by 1-pyrroline-5-carboxylate dehydrogenase: KTR9_1219.
* L-1-Pyrroline-3-hydroxy-5-carboxylate => L-erythro-4-Hydroxyglutamate. L-1-Pyrroline-3-hydroxy-5-carboxylate + NADP+ + 2 H2O <=> L-erythro-4-Hydroxyglutamate + NADPH + H+ (R04445, EC 1.2.1.88). Catalysed by 1-pyrroline-5-carboxylate dehydrogenase: KTR9_1219.
* Peptide => L-Proline. Peptide + H2O <=> L-Proline + Peptide (R00135, EC 3.4.11.5). Catalysed by proline iminopeptidase: KTR9_3078.

Modules complete in this genome:
* Proline biosynthesis, glutamate => proline (M00015)
* Proline degradation, proline => glutamate (M00970)
* Proline metabolism (M00972)
